Folate biosynthesis - Tarenaya hassleriana (spider flower)
KEGG pathway thj00790
Organism: Tarenaya hassleriana (spider flower) (Eukaryotes > Plants > Eudicots > Caper family)
Derived from the reference map by orthology, which does not show that the pathway is active here.
Class: Metabolism > Metabolism of cofactors and vitamins

## Tetrahydrofolate biosynthesis, GTP => THF (module M00126, complete in this genome)
1) GTP => Formamidopyrimidine nucleoside triphosphate. GTP + H2O <=> Formamidopyrimidine nucleoside triphosphate (R00428, EC 3.5.4.16). Catalysed by GTP cyclohydrolase IA: 104822486, 104818979.
2) Formamidopyrimidine nucleoside triphosphate => 2,5-Diaminopyrimidine nucleoside triphosphate. Formamidopyrimidine nucleoside triphosphate + H2O <=> 2,5-Diaminopyrimidine nucleoside triphosphate + Formate (R05046, EC 3.5.4.16). Catalysed by GTP cyclohydrolase IA: 104822486, 104818979.
3) 2,5-Diaminopyrimidine nucleoside triphosphate <=> 2,5-Diamino-6-(5'-triphosphoryl-3',4'-trihydroxy-2'-oxopentyl)-amino-4-oxopyrimidine (R05048, EC 3.5.4.16). Catalysed by GTP cyclohydrolase IA: 104822486, 104818979.
4) 2,5-Diamino-6-(5'-triphosphoryl-3',4'-trihydroxy-2'-oxopentyl)-amino-4-oxopyrimidine => 7,8-Dihydroneopterin 3'-triphosphate. 7,8-Dihydroneopterin 3'-triphosphate + H2O <=> 2,5-Diamino-6-(5'-triphosphoryl-3',4'-trihydroxy-2'-oxopentyl)-amino-4-oxopyrimidine (R04639, EC 3.5.4.16). Catalysed by GTP cyclohydrolase IA: 104822486, 104818979.
5) 7,8-Dihydroneopterin 3'-triphosphate => Dihydroneopterin phosphate. Reaction R04638. No gene is listed for this step.
6) Dihydroneopterin phosphate => 7,8-Dihydroneopterin. Reaction R04621. No gene is listed for this step.
- Alternative to steps 5-6: 7,8-Dihydroneopterin 3'-triphosphate => 7,8-Dihydroneopterin. 7,8-Dihydroneopterin 3'-triphosphate + 3 H2O <=> 7,8-Dihydroneopterin + 3 Orthophosphate (R04620, EC 3.1.3.1). Catalysed by alkaline phosphatase D: 104801648, 104806865.
7) 7,8-Dihydroneopterin => 6-(Hydroxymethyl)-7,8-dihydropterin. 7,8-Dihydroneopterin <=> Glycolaldehyde + 6-(Hydroxymethyl)-7,8-dihydropterin (R03504, EC 4.1.2.25). Catalysed by 7,8-dihydroneopterin aldolase/epimerase/oxygenase: 104826798.
8) 6-(Hydroxymethyl)-7,8-dihydropterin => 6-Hydroxymethyl-7,8-dihydropterin diphosphate. ATP + 6-(Hydroxymethyl)-7,8-dihydropterin <=> AMP + 6-Hydroxymethyl-7,8-dihydropterin diphosphate (R03503, EC 2.7.6.3). Catalysed by 2-amino-4-hydroxy-6-hydroxymethyldihydropteridine diphosphokinase / dihydropteroate synthase: 104821999.
9) From the product of step 7: 6-(Hydroxymethyl)-7,8-dihydropterin => Dihydropteroate. 6-(Hydroxymethyl)-7,8-dihydropterin + 4-Aminobenzoate <=> Dihydropteroate + H2O (R03066, EC 2.5.1.15). Catalysed by 2-amino-4-hydroxy-6-hydroxymethyldihydropteridine diphosphokinase / dihydropteroate synthase: 104821999.
10) From the product of step 8: 6-Hydroxymethyl-7,8-dihydropterin diphosphate => Dihydropteroate. 6-Hydroxymethyl-7,8-dihydropterin diphosphate + 4-Aminobenzoate <=> Diphosphate + Dihydropteroate (R03067, EC 2.5.1.15). Catalysed by 2-amino-4-hydroxy-6-hydroxymethyldihydropteridine diphosphokinase / dihydropteroate synthase: 104821999.
11) Dihydropteroate => Dihydrofolate. ATP + Dihydropteroate + L-Glutamate <=> ADP + Orthophosphate + Dihydrofolate (R02237, EC 6.3.2.12, 6.3.2.17). Catalysed by folylpolyglutamate synthase: 104816401, 104824300, 104823131; dihydrofolate synthase: 104813180.
12) Dihydrofolate <=> Tetrahydrofolate. Tetrahydrofolate + NAD+ <=> Dihydrofolate + NADH + H+ (R00936, EC 1.5.1.3). Catalysed by dihydrofolate reductase / thymidylate synthase: 104807303, 104819616, 104824813. Alternatively: Tetrahydrofolate + NADP+ <=> Dihydrofolate + NADPH + H+ (R00939, EC 1.5.1.3). Catalysed by dihydrofolate reductase / thymidylate synthase: 104807303, 104819616, 104824813.

## Molybdenum cofactor biosynthesis, GTP => molybdenum cofactor (module M00880, complete in this genome)
1) GTP => (8S)-3',8-Cyclo-7,8-dihydroguanosine 5'-triphosphate. GTP + S-Adenosyl-L-methionine + Reduced acceptor <=> (8S)-3',8-Cyclo-7,8-dihydroguanosine 5'-triphosphate + 5'-Deoxyadenosine + L-Methionine + Acceptor (R09394, EC 4.1.99.22). Catalysed by GTP 3',8-cyclase: 104815880.
2) (8S)-3',8-Cyclo-7,8-dihydroguanosine 5'-triphosphate => Precursor Z. (8S)-3',8-Cyclo-7,8-dihydroguanosine 5'-triphosphate + H2O <=> Precursor Z + Diphosphate (R11372, EC 4.6.1.17). Catalysed by cyclic pyranopterin monophosphate synthase: 104801368.
3) Precursor Z => Molybdopterin. Precursor Z + 2 Thiocarboxy-[sulfur-carrier protein] <=> Molybdopterin + 2 Sulfur-carrier protein (R09395, EC 2.8.1.12). Catalysed by molybdopterin synthase catalytic subunit: 104808404.
4) Molybdopterin => Adenylated molybdopterin. ATP + Molybdopterin <=> Diphosphate + Adenylated molybdopterin (R09726, EC 2.7.7.75). Catalysed by gephyrin: 104799590.
5) Adenylated molybdopterin => Molybdoenzyme molybdenum cofactor. Adenylated molybdopterin + Molybdate <=> Molybdoenzyme molybdenum cofactor + AMP + H2O (R09735, EC 2.10.1.1). Catalysed by gephyrin: 104799590.

## Further reactions
- GTP => 2,5-Diamino-6-(5-phospho-D-ribosylamino)pyrimidin-4(3H)-one. GTP + 4 H2O <=> Formate + 2,5-Diamino-6-(5-phospho-D-ribosylamino)pyrimidin-4(3H)-one + 2 Orthophosphate (R00425, EC 3.5.4.25). Catalysed by 3,4-dihydroxy 2-butanone 4-phosphate synthase / GTP cyclohydrolase II: 104810798, 104807677, 104818446.
- 7,8-Dihydroneopterin => 7,8-Dihydroxanthopterin. 7,8-Dihydroneopterin + Oxygen <=> 7,8-Dihydroxanthopterin + Formate + Glycolaldehyde (R11037, EC 1.13.11.81). Catalysed by 7,8-dihydroneopterin aldolase/epimerase/oxygenase: 104826798.
- 7,8-Dihydroneopterin <=> 7,8-Dihydromonapterin (R11073, EC 5.1.99.8). Catalysed by 7,8-dihydroneopterin aldolase/epimerase/oxygenase: 104826798.
- Dihydrofolate <=> Folate. Dihydrofolate + NAD+ <=> Folate + NADH + H+ (R02235, EC 1.5.1.3). Catalysed by dihydrofolate reductase / thymidylate synthase: 104807303, 104819616, 104824813.
- Folate => Tetrahydrofolate. Tetrahydrofolate + 2 NAD+ <=> Folate + 2 NADH + 2 H+ (R00937, EC 1.5.1.3). Catalysed by dihydrofolate reductase / thymidylate synthase: 104807303, 104819616, 104824813.
- Tetrahydrofolate <=> THF-L-glutamate. ATP + Tetrahydrofolate + L-Glutamate <=> ADP + Orthophosphate + THF-L-glutamate (R00942, EC 6.3.2.17). Catalysed by folylpolyglutamate synthase: 104816401, 104824300, 104823131.
- Folate => Tetrahydrofolate. Tetrahydrofolate + 2 NADP+ <=> Folate + 2 NADPH + 2 H+ (R00940, EC 1.5.1.3). Catalysed by dihydrofolate reductase / thymidylate synthase: 104807303, 104819616, 104824813.
- Dihydrofolate <=> Folate. Dihydrofolate + NADP+ <=> Folate + NADPH + H+ (R02236, EC 1.5.1.3). Catalysed by dihydrofolate reductase / thymidylate synthase: 104807303, 104819616, 104824813.
- 6-Pyruvoyltetrahydropterin => 6-Lactoyl-5,6,7,8-tetrahydropterin. 6-Lactoyl-5,6,7,8-tetrahydropterin + NADP+ <=> 6-Pyruvoyltetrahydropterin + NADPH + H+ (R04285, EC 1.1.1.184). Catalysed by carbonyl reductase 1: 104804113, 104801760, 104825040.
- 4a-Hydroxytetrahydrobiopterin => Dihydrobiopterin. 4a-Hydroxytetrahydrobiopterin <=> Dihydrobiopterin + H2O (R04734, EC 4.2.1.96). Catalysed by 4a-hydroxytetrahydrobiopterin dehydratase: 104812660.
- Sepiapterin => 7,8-Dihydrobiopterin. 7,8-Dihydrobiopterin + NADP+ <=> Sepiapterin + NADPH + H+ (R02975, EC 1.1.1.184). Catalysed by carbonyl reductase 1: 104804113, 104801760, 104825040.
- Molybdoenzyme molybdenum cofactor => Thio-molybdenum cofactor. Molybdoenzyme molybdenum cofactor + L-Cysteine + Reduced acceptor + H+ <=> Thio-molybdenum cofactor + L-Alanine + H2O + Acceptor (R11583, EC 2.8.1.9). Catalysed by molybdenum cofactor sulfurtransferase: 104812356.
- Chorismate => 4-Amino-4-deoxychorismate. Chorismate + L-Glutamine <=> 4-Amino-4-deoxychorismate + L-Glutamate (R01716, EC 2.6.1.85). Catalysed by para-aminobenzoate synthetase: 104809878.
- 4-Amino-4-deoxychorismate => 4-Aminobenzoate. 4-Amino-4-deoxychorismate <=> 4-Aminobenzoate + Pyruvate (R05553, EC 4.1.3.38). Catalysed by 4-amino-4-deoxychorismate lyase: 104815058.
- THF-polyglutamate <=> THF-polyglutamate. ATP + THF-polyglutamate(n) + L-Glutamate <=> ADP + Orthophosphate + THF-polyglutamate(n+1) (R04241, EC 6.3.2.17). Catalysed by folylpolyglutamate synthase: 104816401, 104824300, 104823131.
- THF-polyglutamate => Tetrahydrofolate. THF-polyglutamate + (n-1) H2O <=> Tetrahydrofolate + (n-1) L-Glutamate (R04242, EC 3.4.19.9). Catalysed by gamma-glutamyl hydrolase: 104813997.

## Modules complete in this genome
- Tetrahydrofolate biosynthesis, GTP => THF (M00126)
- Molybdenum cofactor biosynthesis, GTP => molybdenum cofactor (M00880)
